Lipids in Gramella portivictoriae DSM 23547
Subsystem of EMBL GEMs Gramella portivictoriae DSM 23547, a genome-scale metabolic model of Gramella portivictoriae DSM 23547. It holds 7 reactions and 7 genes.
The model file names no subsystems; reactions are grouped by the subsystem or pathway that their identifiers have in BiGG, VMH, KEGG or MetaCyc, so a group may be only a fragment of its pathway.

1. Acetyl CoA C acyltransferase  decanoyl CoA (ACACT5r_1), EC 2.3.1.16
   Acetyl-CoA + Decanoyl CoA <-> 3-Oxododecanoyl-CoA + CoA  (cytosol)
   Genes: WP_026916009.1

2. Acetyl CoA C acyltransferase  dodecanoyl CoA (ACACT6r_1)
   Acetyl-CoA + Dodecanoyl CoA n C120CoA <-> 3-Oxotetradecanoyl-CoA + CoA  (cytosol)
   Genes: WP_026916009.1

3. Acyl CoA dehydrogenase  2 methylbutnoyl CoA (ACOAD20), EC 1.3.99.2
   O2 + 2 2-Methylbutanoyl-CoA -> 2 H2O + 2 Trans-2-Methylbut-2-enoyl-CoA  (cytosol)
   Genes: WP_026916008.1

4. Acyl CoA dehydrogenase  decanoyl CoA (ACOAD4_1), EC 1.1.1, 1.3.99.3
   NAD+ + Decanoyl CoA <-> Trans-Dec-2-enoyl-CoA + H+ + NADH  (cytosol)
   Genes: WP_026915093.1 or WP_026915406.1

5. Acyl CoA dehydrogenase  dodecanoyl CoA (ACOAD5_1)
   NAD+ + Dodecanoyl CoA n C120CoA <-> H+ + NADH + Trans Dodec 2 enoyl CoA  (cytosol)
   Genes: WP_026915093.1 or WP_026915406.1

6. 3 hydroxyacyl CoA dehydrogenase (HACOADr)
   NAD+ + 3-Hydroxy-2-methylpropanoate -> H+ + NADH + S Methylmalonate semialdehyde  (cytosol)
   Genes: WP_026916010.1

7. B-ketoacyl synthetase (n-C14:0) (KAS2), EC 2.3.1.41
   Acetyl-CoA + 17 H+ + 6 Malonyl-CoA + 12 NADPH -> 6 CO2 + 7 CoA + 5 H2O + 12 NADP+ + Tetradecanoate (n-C14:0)  (cytosol)
   Genes: WP_026913788.1 and WP_026915117.1